MapMan bin: Solute transport > primary active transport > ABC superfamily > ABC2 family
Species: Digitaria exilis
Database: MapMan bin assignment (PLAZA 5.0)
Identifier: 24.1.3.2
Parent bin: Solute transport > primary active transport > ABC superfamily
Child terms with annotated genes: Solute transport > primary active transport > ABC superfamily > ABC2 family > subfamily ABCA transporter (17); Solute transport > primary active transport > ABC superfamily > ABC2 family > subfamily ABCG transporter (66)

Solute transport > primary active transport > ABC superfamily > ABC2 family > subfamily ABCA transporter (17):
Dexi1A01G0009010, Dexi1A01G0009020, Dexi1B01G0008670, Dexi1B01G0008680, Dexi2A01G0015800, Dexi2B01G0014800, Dexi4A01G0016110, Dexi4B01G0015910, Dexi6A01G0012600, Dexi6A01G0012640, Dexi6A01G0012660, Dexi6A01G0012670, Dexi6B01G0010800, Dexi6B01G0010830, Dexi6B01G0010840, Dexi6B01G0010870, DexiUA01G0017900

Solute transport > primary active transport > ABC superfamily > ABC2 family > subfamily ABCG transporter (66):
Dexi5A01G0019760, Dexi2A01G0028340, Dexi4A01G0014170, Dexi3B01G0009460, Dexi4A01G0015160, Dexi7B01G0014130, Dexi1B01G0030630, Dexi4B01G0014170, Dexi9A01G0000040, Dexi3A01G0007200, Dexi9A01G0039280, Dexi1A01G0031670, Dexi9B01G0000040, Dexi5A01G0025600, Dexi5A01G0019890, Dexi6A01G0005200, Dexi3B01G0006010, Dexi3A01G0006020, Dexi9B01G0019110, Dexi6A01G0020270, Dexi7B01G0002450, Dexi7A01G0001510, Dexi5A01G0031810, Dexi9A01G0041290, Dexi9B01G0040470,
Dexi3B01G0007160, Dexi2B01G0027170, Dexi7A01G0013330, Dexi3A01G0025450, Dexi9A01G0039290, Dexi8B01G0000030, Dexi9B01G0038260, Dexi5B01G0020010, Dexi9A01G0046650, Dexi5A01G0004530, Dexi3B01G0009500, Dexi8A01G0005220, Dexi2B01G0013010, Dexi4B01G0017670, Dexi9B01G0045960, Dexi6B01G0004850, Dexi2A01G0020360, Dexi6B01G0019290, Dexi2B01G0014360, Dexi3B01G0026160, Dexi3A01G0009420, Dexi5B01G0020000, Dexi4A01G0018050, Dexi5B01G0025870, Dexi9B01G0038270,
Dexi2A01G0015380, Dexi5B01G0019960, Dexi1A01G0008780, Dexi8B01G0004370, Dexi5A01G0019800, Dexi3B01G0000010, Dexi5B01G0019970, Dexi5B01G0004670, Dexi3A01G0009380, Dexi4B01G0015230, Dexi1B01G0008510, Dexi4A01G0018090, Dexi9A01G0019520, Dexi2B01G0019200, Dexi5A01G0019730, Dexi5A01G0019870
